# Regulation of actin cytoskeleton - Pantherophis guttatus (corn snake)
KEGG pathway pgut04810
Organism: Pantherophis guttatus (corn snake) (Eukaryotes > Animals > Reptiles > Squamata)
Projected from a reference pathway through KEGG orthologs, so not all of it need apply to this organism.
Class: Cellular Processes > Cell motility

Interactions and regulation (reference wiring, genes placed by orthology)
Key: -> activation, -| inhibition, => induced expression, =| repressed expression, --- binding, -+- dissociation, ..> indirect effect, -/- lost interaction, ... state change.
1-Acyl-sn-glycerol 3-phosphate -> LPAR1 group (LPAR1, LPAR2, LPAR4, LPAR5, 117657333 [LPAR1], 117669581 [LPAR4])
LPAR1 group -> GNA12/GNA13
GNA12/GNA13 -> ARHGEF1/ARHGEF12
ARHGEF1/ARHGEF12 -> RHOA/117675384 [RHOA]
RHOA/117675384 [RHOA] -> ROCK1/ROCK2; DIAPH1/DIAPH2/132710493 [DIAPH1]
RHOA/117675384 [RHOA] -| RAC1/RAC2/RAC3
RAC1/RAC2/RAC3 -> IQGAP1/IQGAP3/IQGAP2; BAIAP2/117666667 [BAIAP2]; PAK1 group (PAK1, PAK2, PAK3, PAK4, PAK5, PAK6, 117679842 [PAK1])
RAC1/RAC2/RAC3 -| the complex of ABI2 + NCKAP1L/NCKAP1 + CYFIP2/CYFIP1
PAK1 group phosphorylates ARHGEF6/ARHGEF7 and LIMK1/LIMK2
PAK1 group -| MYLK2 group (MYLK2, MYLK, MYLK3, MYLK4) (phosphorylation)
ARHGEF6/ARHGEF7 -> GIT1; RAC1/RAC2/RAC3
ARHGEF6/ARHGEF7 -| ARHGEF1/ARHGEF12
GIT1 -| PXN
MYLK2 group phosphorylates MYL2 group (MYL2, MYL5, MYL7, MYL9, MYL10, MYL12B, MYL11)
LIMK1/LIMK2 -| CFL1/CFL2/132711473 [CFL] (phosphorylation)
the complex of ABI2 + NCKAP1L/NCKAP1 + CYFIP2/CYFIP1 -| the complex of WASF1 + BRK1
the complex of WASF1 + BRK1 -> ACTR2 group (ACTR2, ACTR3B, ACTR3, ARPC1B, ARPC1A, ARPC2, ARPC3, ARPC4, ARPC5L, ARPC5)
BAIAP2/117666667 [BAIAP2] -> WASF2
WASF2 -> ACTR2 group
ROCK1/ROCK2 -> MYL2 group
ROCK1/ROCK2 phosphorylates SLC9A1, PIP5K1B group (PIP5K1B, PIP5K1C, PIP4K2A, PIP4K2B, PIP4K2C, PIKFYVE) and LIMK1/LIMK2
ROCK1/ROCK2 -| PPP1CB group (PPP1CB, PPP1CC, PPP1CA, PPP1R12A, PPP1R12B, PPP1R12C) (phosphorylation)
PIP5K1B group is linked to VCL and ACTN1/ACTN4 via 1-Phosphatidyl-D-myo-inositol 4,5-bisphosphate/1-Phosphatidyl-1D-myo-inositol 3,4-bisphosphate
SLC9A1 -> EZR/RDX/MSN
PPP1CB group -| MYL2 group (dephosphorylation)
DIAPH1/DIAPH2/132710493 [DIAPH1] -> PFN1 group (PFN1, PFN4, PFN3, PFN2)
CXCL12 -> CXCR4
CXCR4 -> GNA12/GNA13
F2 -> 117679290 [F2R]
117679290 [F2R] -> GNA12/GNA13
INS -> INSRR group (INSRR, EGFR, FGFR1, FGFR2, FGFR3, FGFR4, PDGFRA, PDGFRB, 132709293 [FGFR3])
INSRR group -> SOS1/SOS2
SOS1/SOS2 -> HRAS group (HRAS, KRAS, NRAS, RRAS, RRAS2, MRAS, 117669116 [KRAS])
HRAS group -> ARAF group (ARAF, BRAF, RAF1, MOS); PIK3CD group (PIK3CD, PIK3CA, PIK3CB, PIK3R3, PIK3R2, PIK3R1, 117676805 [PIK3CA_B_D]); ARHGEF6
ARAF group phosphorylates MAP2K1/MAP2K2
MAP2K1/MAP2K2 phosphorylates MAPK3/MAPK1
MAPK3/MAPK1 -| ROCK1/ROCK2 (phosphorylation)
ARHGEF6 -> RAC1/RAC2/RAC3
EGF group (EGF, FGF1, FGF2, FGF9, FGF4, FGF3, FGF5, FGF18, FGF7, FGF16, FGF22, FGF8, FGF10, FGF20, FGF19, FGF21, PDGFA, PDGFB, PDGFD, PDGFC) -> INSRR group
FN1 -> ITGA1 group (ITGA1, ITGA2, ITGA2B, ITGA3, ITGA4, ITGA5, ITGA6, ITGA7, ITGA8, ITGA9, ITGA10, ITGA11, ITGAV, ITGAL, ITGB1, ITGB2, ITGB3, ITGB4, ITGB5, ITGB6, ITGB7, ITGB8, 132710983 [ITGB4])
ITGA1 group -> SRC; the complex of CRK/CRKL/117666753 [CRK] + BCAR1 + PTK2
SRC phosphorylates ARHGAP35
ARHGAP35 -| RHOA/117675384 [RHOA]
the complex of CRK/CRKL/117666753 [CRK] + BCAR1 + PTK2 -> DOCK1
DOCK1 -> RAC1/RAC2/RAC3
Acetylcholine -> BDKRB2 group (BDKRB2, CHRM2, CHRM3, CHRM4, CHRM5)
BDKRB2 group -> GNG12
GNG12 -> FGD1/FGD3; PAK1 group
FGD1/FGD3 -> CDC42
CDC42 -> PAK1 group; IQGAP1/IQGAP3/IQGAP2; DIAPH3; WASL
DIAPH3 -> BAIAP2/117666667 [BAIAP2]
BAIAP2/117666667 [BAIAP2] -> ENAH
WASL -> ACTR2 group
KNG1 -> BDKRB2 group
C5 group (C5, C7, C8A, C8B, C8G, C9, 117679148 [C6], 117679149 [C6]) -> AKT1/AKT3/C10H19orf47
AKT1/AKT3/C10H19orf47 -> RGCC/117679640 [RGCC] (phosphorylation)
RGCC/117679640 [RGCC] -> RHOA/117675384 [RHOA]
VAV2 group (VAV2, VAV1, VAV3, TIAM1) is linked to PIK3CD group via Phosphatidylinositol-3,4,5-trisphosphate
VAV2 group -> RAC1/RAC2/RAC3
APC2/APC -> SPATA13/ARHGEF4
SPATA13/ARHGEF4 -> RAC1/RAC2/RAC3
ACTG1/ACTB --- ACTR2 group
CYRIB/CYRIA -| RAC1/RAC2/RAC3
ACTG1/ACTB --- CFL1/CFL2/132711473 [CFL]; PFN1 group; TMSB4X group (TMSB4X, 117655722 [TMSB4], 132709545 [TMSB4], 132710266 [TMSB4])
SSH3 group (SSH3, SSH1, 117657599 [SSH], 117672270 [SSH]) dephosphorylates CFL1/CFL2/132711473 [CFL]
MYH9 group (MYH9, MYH10, 117666722 [MYH9s], 117679487 [MYH9s]) --- ACTG1/ACTB; MYL2 group
VCL is linked to PIP5K1B group via 1-Phosphatidyl-D-myo-inositol 4,5-bisphosphate/1-Phosphatidyl-1D-myo-inositol 3,4-bisphosphate
PIP5K1B group -| SCIN/GSN

Genes
PIP5K1B (117661466): phosphatidylinositol 4-phosphate 5-kinase type-1 beta isoform X1 [K00889; EC 2.7.1.68]
PIP5K1C (117668611): phosphatidylinositol 4-phosphate 5-kinase type-1 gamma [K00889; EC 2.7.1.68]
MYLK2 (117657250): myosin light chain kinase 2, skeletal\/cardiac muscle [K00907; EC 2.7.11.18]
MYLK (117668851): myosin light chain kinase, smooth muscle isoform X1 [K00907; EC 2.7.11.18]
MYLK3 (117670916): myosin light chain kinase 3 isoform X1 [K00907; EC 2.7.11.18]
MYLK4 (117672422): myosin light chain kinase family member 4 isoform X1 [K00907; EC 2.7.11.18]
PIP4K2A (117655072): phosphatidylinositol 5-phosphate 4-kinase type-2 alpha isoform X2 [K00920; EC 2.7.1.149]
PIP4K2B (117664866): phosphatidylinositol 5-phosphate 4-kinase type-2 beta isoform X1 [K00920; EC 2.7.1.149]
PIP4K2C (117666512): phosphatidylinositol 5-phosphate 4-kinase type-2 gamma isoform X1 [K00920; EC 2.7.1.149]
PIKFYVE (117674059): 1-phosphatidylinositol 3-phosphate 5-kinase isoform X1 [K00921; EC 2.7.1.150]
117676805: phosphatidylinositol 4,5-bisphosphate 3-kinase catalytic subunit alpha isoform-like isoform X1 [K00922; EC 2.7.1.153]
PIK3CD (117678126): phosphatidylinositol 4,5-bisphosphate 3-kinase catalytic subunit delta isoform [K00922; EC 2.7.1.153]
PIK3CA (117678169): phosphatidylinositol 4,5-bisphosphate 3-kinase catalytic subunit alpha isoform [K00922; EC 2.7.1.153]
PIK3CB (117678406): phosphatidylinositol 4,5-bisphosphate 3-kinase catalytic subunit beta isoform [K00922; EC 2.7.1.153]
F2 (117665523): prothrombin [K01313; EC 3.4.21.5]
APC2 (117668615): adenomatous polyposis coli protein 2 isoform X1 [K02085]
APC (117674641): adenomatous polyposis coli protein isoform X1 [K02085]
PIK3R3 (117664160): phosphatidylinositol 3-kinase regulatory subunit gamma [K02649]
PIK3R2 (117677371): phosphatidylinositol 3-kinase regulatory subunit beta isoform X1 [K02649]
PIK3R1 (117679253): phosphatidylinositol 3-kinase regulatory subunit alpha isoform X1 [K02649]
HRAS (117665176): GTPase HRas [K02833]
SOS1 (117671559): son of sevenless [K03099]
SOS2 (117675045): son of sevenless [K03099]
KNG1 (117678139): kininogen-1 [K03898]
117679290: proteinase-activated receptor 1-like [K03914]
BDKRB2 (117665959): bradykinin receptor B2 [K03916]
C5 (117665099): complement component 5 [K03994]
117679148: complement component C6-like [K03995]
117679149: complement component C6-like [K03995]
C7 (117679147): complement component 7 [K03996]
C8A (117664285): complement component 8 subunit alpha [K03997]
C8B (117664287): complement component 8 subunit beta [K03998]
C8G (117676550): complement component 8 subunit gamma [K03999]
C9 (117679139): complement component C9-like [K04000]
CHRM2 (117655904): muscarinic acetylcholine receptor M2 [K04130]
CHRM3 (117671957): muscarinic acetylcholine receptor M3 [K04131]
CHRM4 (117665516): muscarinic acetylcholine receptor M4 [K04132]
CHRM5 (117665705): muscarinic acetylcholine receptor M5 [K04133]
CXCR4 (117669696): C-X-C chemokine receptor type 4 [K04189]
117669581: lysophosphatidic acid receptor 4 [K04275]
LPAR4 (117675934): lysophosphatidic acid receptor 4 [K04275]
117657333: lysophosphatidic acid receptor 1 [K04289]
LPAR1 (117661571): lysophosphatidic acid receptor 1 [K04289]
LPAR2 (117666599): lysophosphatidic acid receptor 2 [K04291]
GNA12 (117659919): guanine nucleotide-binding protein subunit alpha-12 [K04346]
GNG12 (117674970): guanine nucleotide-binding protein G(I)\/G(S)\/G(O) subunit gamma-12 [K04347]
EGF (117679942): epidermal growth factor [K04357]
FGF9 (117661451): fibroblast growth factor [K04358]
FGF4 (117665435): fibroblast growth factor [K04358]
FGF3 (117665436): fibroblast growth factor [K04358]
FGF5 (117673646): fibroblast growth factor [K04358]
FGF18 (117674331): fibroblast growth factor [K04358]
FGF7 (117675738): fibroblast growth factor [K04358]
FGF16 (117676029): fibroblast growth factor [K04358]
FGF22 (117677524): fibroblast growth factor [K04358]
FGF8 (117678623): fibroblast growth factor [K04358]
FGF10 (117679166): fibroblast growth factor [K04358]
FGF20 (132710494): fibroblast growth factor [K04358]
PDGFA (117673284): platelet-derived growth factor subunit A [K04359]
EGFR (117664986): epidermal growth factor receptor isoform X1 [K04361; EC 2.7.10.1]
FGFR1 (117674750): fibroblast growth factor receptor 1 isoform X1 [K04362; EC 2.7.10.1]
PDGFRA (117662144): platelet-derived growth factor receptor alpha [K04363; EC 2.7.10.1]
BRAF (117655368): serine/threonine-protein kinase B-raf isoform X1 [K04365; EC 2.7.11.1]
RAF1 (117677681): RAF proto-oncogene serine/threonine-protein kinase isoform X1 [K04366; EC 2.7.11.1]
MOS (117672415): proto-oncogene serine/threonine-protein kinase mos [K04367; EC 2.7.11.1]
MAP2K1 (117676177): dual specificity mitogen-activated protein kinase kinase 1 [K04368; EC 2.7.12.2]
MAP2K2 (117656242): dual specificity mitogen-activated protein kinase kinase 2 [K04369; EC 2.7.12.2]
MAPK3 (117666745): mitogen-activated protein kinase 3 [K04371; EC 2.7.11.24]
MAPK1 (117676368): mitogen-activated protein kinase 1 [K04371; EC 2.7.11.24]
RAC1 (117678086): ras-related C3 botulinum toxin substrate 1 [K04392]
CDC42 (117659748): cell division control protein 42 homolog isoform X1 [K04393]
117679842: serine/threonine-protein kinase PAK 1 [K04409; EC 2.7.11.1]
PAK1 (132709822): serine\/threonine-protein kinase PAK 1 [K04409; EC 2.7.11.1]
PAK2 (117678458): serine/threonine-protein kinase PAK 2 [K04410; EC 2.7.11.1]
117666753: C-crk adapter molecule crk [K04438]
CRK (117669767): C-crk adapter molecule crk [K04438]
CRKL (117677953): C-crk adapter molecule crk [K04438]
AKT1 (117666051): RAC-alpha serine/threonine-protein kinase isoform X1 [K04456; EC 2.7.11.1]
AKT3 (117671942): RAC-gamma serine\/threonine-protein kinase isoform X1 [K04456; EC 2.7.11.1]
C10H19orf47 (117677832): RAC-beta serine\/threonine-protein kinase isoform X1 [K04456; EC 2.7.11.1]
117675384: transforming protein RhoA-like [K04513]
RHOA (117679240): transforming protein RhoA [K04513]
ROCK1 (117672689): rho-associated protein kinase 1 isoform X1 [K04514; EC 2.7.11.39]
INS (117666068): insulin [K04526]
GNA13 (117662931): guanine nucleotide-binding protein subunit alpha-13 isoform X1 [K04639]
INSRR (117670057): insulin receptor-related protein isoform X2 [K05086; EC 2.7.10.1]
PDGFRB (117655249): platelet-derived growth factor receptor beta [K05089; EC 2.7.10.1]
FGFR2 (117676685): fibroblast growth factor receptor 2 isoform X1 [K05093; EC 2.7.10.1]
FGFR3 (117664767): fibroblast growth factor receptor 3 isoform X1 [K05094; EC 2.7.10.1]
132709293: LOW QUALITY PROTEIN: fibroblast growth factor receptor 3-like [K05094; EC 2.7.10.1]
FGFR4 (117680009): fibroblast growth factor receptor 4 [K05095; EC 2.7.10.1]
PDGFD (117660925): platelet derived growth factor C/D [K05450]
PDGFC (117674715): platelet derived growth factor C/D [K05450]
BAIAP2 (117662989): brain-specific angiogenesis inhibitor 1-associated protein 2 isoform X1 [K05627]
117666667: brain-specific angiogenesis inhibitor 1-associated protein 2-like isoform X1 [K05627]
ACTG1 (117662974): actin, cytoplasmic 2 [K05692]
ACTB (117676791): actin, cytoplasmic 1 [K05692]
ACTN1 (117665578): alpha-actinin-1 isoform X4 [K05699]
ACTN4 (117677716): alpha-actinin-4 isoform X1 [K05699]
VCL (117676142): vinculin isoform X1 [K05700]
SRC (117663550): proto-oncogene tyrosine-protein kinase Src isoform X1 [K05704; EC 2.7.10.2]
FN1 (117675111): fibronectin isoform X1 [K05717]
ITGAL (117666797): integrin alpha-L [K05718]
ITGB1 (117655280): integrin beta-1 isoform X1 [K05719]
FGD1 (117675463): FYVE, RhoGEF and PH domain-containing protein 1 [K05720]
FGD3 (117677240): FYVE, RhoGEF and PH domain-containing protein 3 isoform X1 [K05722]
PTK2 (117676523): focal adhesion kinase 1 isoform X1 [K05725; EC 2.7.10.2]
BCAR1 (117670420): breast cancer anti-estrogen resistance 1 [K05726]
ARHGEF6 (117679573): rho guanine nucleotide exchange factor 6 isoform X1 [K05729]
VAV2 (117671325): guanine nucleotide exchange factor VAV [K05730]
VAV1 (117675618): guanine nucleotide exchange factor VAV [K05730]
VAV3 (117677283): guanine nucleotide exchange factor VAV [K05730]
TIAM1 (117673548): rho guanine nucleotide exchange factor TIAM1 isoform X1 [K05731]
ARHGAP35 (117677755): rho GTPase-activating protein 35 [K05732]
PAK3 (117675966): serine/threonine-protein kinase PAK 3 isoform X2 [K05733; EC 2.7.11.1]
PAK4 (117677800): LOW QUALITY PROTEIN: serine/threonine-protein kinase PAK 4 [K05734; EC 2.7.11.1]
PAK6 (117665695): serine/threonine-protein kinase PAK 6 [K05735; EC 2.7.11.1]
PAK5 (117674376): serine/threonine-protein kinase PAK 5 isoform X1 [K05736; EC 2.7.11.1]
GIT1 (117659756): LOW QUALITY PROTEIN: ARF GTPase-activating protein GIT1 [K05737]
DIAPH1 (117660690): protein diaphanous homolog 1 [K05740]
132710493: protein diaphanous homolog 1-like [K05740]
DIAPH2 (117665123): protein diaphanous homolog 2 [K05741]
SLC9A1 (117663527): sodium/hydrogen exchanger 1 [K05742]
LIMK1 (117667571): LIM domain kinase 1 isoform X1 [K05743; EC 2.7.11.1]
LIMK2 (117677918): LIM domain kinase 2 isoform X1 [K05744; EC 2.7.11.1]
DIAPH3 (117665117): protein diaphanous homolog 3 [K05745]
ENAH (117671757): enabled [K05746]
WASF2 (117663429): actin-binding protein WASF2 isoform X1 [K05748]
CYFIP2 (117654754): cytoplasmic FMR1 interacting protein [K05749]
CYFIP1 (117673770): cytoplasmic FMR1 interacting protein [K05749]
NCKAP1L (117666549): NCK-associated protein 1 [K05750]
NCKAP1 (117672303): NCK-associated protein 1 [K05750]
ABI2 (117673669): abl interactor 2 [K05751]
BRK1 (117679299): chromosome 3 open reading frame 10 [K05752]
WASF1 (117660848): actin-binding protein WASF1 isoform X1 [K05753]
ARPC5L (117658397): actin-related protein 2/3 complex subunit 5-like protein [K05754]
ARPC5 (117661114): actin-related protein 2/3 complex subunit 5 [K05754]
ARPC4 (117673987): actin-related protein 2/3 complex subunit 4 [K05755]
ARPC3 (117672148): actin-related protein 2/3 complex subunit 3 [K05756]
ARPC1B (117676785): actin-related protein 2/3 complex subunit 1B [K05757]
ARPC1A (117676786): actin-related protein 2/3 complex subunit 1A [K05757]
ARPC2 (117668051): actin-related protein 2/3 complex subunit 2 [K05758]
PFN1 (117660320): LOW QUALITY PROTEIN: profilin-1 [K05759]
PFN4 (117667489): profilin-4 [K05759]
PFN3 (117671421): profilin-3 [K05759]
PFN2 (117678291): profilin-2 isoform X2 [K05759]
PXN (117659637): paxillin isoform X1 [K05760]
RDX (117661144): LOW QUALITY PROTEIN: radixin [K05762]
MSN (117676036): moesin [K05763]
117655722: thymosin beta-12-like [K05764]
TMSB4X (117676114): thymosin beta-4 [K05764]
132709545: thymosin beta-4-like [K05764]
132710266: thymosin beta-4-like [K05764]
CFL1 (117656464): LOW QUALITY PROTEIN: cofilin-2 [K05765]
CFL2 (117665776): cofilin-2 isoform X1 [K05765]
132711473: cofilin-2 isoform X1 [K05765]
117657599: protein phosphatase Slingshot homolog 2-like [K05766; EC 3.1.3.16, 3.1.3.48]
SSH3 (117667177): protein phosphatase Slingshot homolog 3 isoform X1 [K05766; EC 3.1.3.16, 3.1.3.48]
117672270: protein phosphatase Slingshot homolog 1 isoform X1 [K05766; EC 3.1.3.16, 3.1.3.48]
SSH1 (132708985): protein phosphatase Slingshot homolog 1-like isoform X1 [K05766; EC 3.1.3.16, 3.1.3.48]
IQGAP3 (117671205): ras GTPase-activating-like protein IQGAP3 isoform X1 [K05767]
IQGAP2 (117679291): ras GTPase-activating-like protein IQGAP2 isoform X1 [K05767]
SCIN (117655266): scinderin [K05768]
GSN (117665095): gelsolin isoform X1 [K05768]
SPATA13 (117661504): spermatogenesis-associated protein 13 isoform X1 [K05769]
ARHGEF4 (117678555): rho guanine nucleotide exchange factor 4 isoform X1 [K05769]
PPP1CB (117671800): serine\/threonine-protein phosphatase PP1-beta catalytic subunit [K06269; EC 3.1.3.16]
PPP1CC (117672240): serine\/threonine-protein phosphatase PP1-gamma catalytic subunit isoform X1 [K06269; EC 3.1.3.16]
PPP1CA (117675344): serine\/threonine-protein phosphatase PP1-alpha catalytic subunit [K06269; EC 3.1.3.16]
PPP1R12A (117655359): protein phosphatase 1 regulatory subunit 12A isoform X1 [K06270]
ITGB2 (117671143): integrin beta-2 isoform X1 [K06464]
ITGA2B (117664764): integrin alpha-IIb isoform X1 [K06476]
ITGA1 (117679174): integrin alpha-1 [K06480]
ITGA2 (117679178): integrin alpha-2 [K06481]
ITGA3 (117664513): integrin alpha-3 isoform X1 [K06482]
ITGA4 (117672216): integrin alpha-4 [K06483]
ITGA5 (117666546): integrin alpha-5 [K06484]
ITGA6 (117671529): integrin alpha-6 isoform X1 [K06485]
ITGAV (117672416): integrin alpha-V [K06487]
ITGB3 (117664728): integrin beta-3 isoform X1 [K06493]
ITGB4 (117660501): integrin beta-4 isoform X1 [K06525]
132710983: integrin beta-4-like isoform X1 [K06525]
ITGA7 (117662854): integrin alpha-7 isoform X1 [K06583]
ITGA8 (117655260): integrin alpha 8 [K06584]
ITGA9 (117669288): integrin alpha 9 [K06585]
ITGA10 (117671347): integrin alpha 10 [K06586]
ITGA11 (117676193): integrin alpha 11 [K06587]
ITGB5 (117669017): integrin beta-5 [K06588]
ITGB6 (117670704): integrin beta-6 [K06589]
ITGB7 (117666481): integrin beta-7 [K06590]
ITGB8 (117655204): integrin beta-8 isoform X1 [K06591]
ARHGEF12 (117673229): rho guanine nucleotide exchange factor 12 isoform X1 [K07532]
117669116: GTPase HRas isoform X1 [K07827]
KRAS (117679853): GTPase KRas isoform X1 [K07827]
NRAS (117663788): GTPase NRas isoform X1 [K07828]
RRAS (117664470): ras-related protein R-Ras [K07830]
RRAS2 (117665291): ras-related protein R-Ras2 [K07830]
MRAS (117668357): Ras-related protein M-Ras [K07831]
RAC2 (117655458): Ras-related C3 botulinum toxin substrate 2 [K07860]
RAC3 (117663056): Ras-related C3 botulinum toxin substrate 3 [K07861]
EZR (117672095): ezrin [K08007]
LPAR5 (117661800): lysophosphatidic acid receptor 5 [K08390]
ARAF (117675400): serine/threonine-protein kinase A-Raf isoform X1 [K08845; EC 2.7.11.1]
CXCL12 (117664640): stromal cell-derived factor 1 [K10031]
MYL2 (117672242): myosin regulatory light chain 2, ventricular/cardiac muscle isoform [K10351]
MYH9 (117655414): myosin-9 [K10352]
MYH10 (117659887): myosin-10 isoform X1 [K10352]
117666722: myosin-10-like isoform X1 [K10352]
117679487: myosin-11 isoform X1 [K10352]
PPP1R12B (117663765): protein phosphatase 1 regulatory subunit 12B isoform X1 [K12329]
ARHGEF1 (117677585): rho guanine nucleotide exchange factor 1 isoform X1 [K12330]
MYL5 (117661658): myosin light chain 5 [K12753]
MYL7 (117677052): myosin regulatory light chain 2, atrial isoform isoform X1 [K12754]
MYL9 (117663663): myosin regulatory light polypeptide 9 [K12755]
MYL10 (117667740): myosin regulatory light chain 10 isoform X1 [K12756]
MYL12B (117672672): myosin regulatory light chain 12B isoform X1 [K12757]
MYL11 (117666795): myosin regulatory light chain 11 [K12758]
DOCK1 (117676726): dedicator of cytokinesis protein 1 isoform X1 [K13708]
ARHGEF7 (117666236): rho guanine nucleotide exchange factor 7 isoform X1 [K13710]
IQGAP1 (117676245): ras GTPase-activating-like protein IQGAP1 isoform X1 [K16848]
ACTR2 (117674448): actin-related protein 2 [K17260]
PDGFB (117655496): platelet-derived growth factor subunit B [K17386]
ROCK2 (117674233): rho-associated protein kinase 2 isoform X2 [K17388; EC 2.7.11.39]
PPP1R12C (117669078): protein phosphatase 1 regulatory subunit 12C isoform X1 [K17457]
FGF1 (117656644): fibroblast growth factor 1 [K18496]
FGF2 (117654575): fibroblast growth factor 2 [K18497]
ACTR3B (117654824): actin-related protein 3B isoform X1 [K18584]
ACTR3 (117669386): actin-related protein 3 [K18584]
FGF21 (117669100): fibroblast growth factor 21 [K22429]
FGF19 (117665434): fibroblast growth factor 19 [K22603]
WASL (117673624): actin nucleation-promoting factor WASL isoform X1 [K23612]
RGCC (117665012): regulator of cell cycle RGCC [K26108]
117679640: regulator of cell cycle RGCC [K26108]
CYRIB (117668417): CYFIP-related Rac1 interactor [K27976]
CYRIA (117674246): CYFIP-related Rac1 interactor [K27976]
